L-proline biosynthesis in Mycobacterium sinensis

Class: Amino-acid biosynthesis. Proteins placed by automatic annotation (unreviewed entries).

Sub-pathway: L-glutamate 5-semialdehyde from L-glutamate
Step 1 of 2: glutamate 5-kinase (EC 2.7.2.11). Genes: proB (JDM601_1468, F5YY89)
  L-glutamate + ATP = L-glutamyl 5-phosphate + ADP [RHEA:14877]
Step 2 of 2: glutamate-5-semialdehyde dehydrogenase (EC 1.2.1.41). Genes: proA (JDM601_1481, F5YYA2)
  L-glutamate 5-semialdehyde + phosphate + NADP(+) = L-glutamyl 5-phosphate + NADPH + H(+) [RHEA:19541]

Sub-pathway: L-proline from L-glutamate 5-semialdehyde
Step 1 of 1: pyrroline-5-carboxylate reductase (EC 1.5.1.2). Genes: proC (JDM601_0495, F5Z1J4)
  L-proline + NADP(+) = (S)-1-pyrroline-5-carboxylate + NADPH + 2 H(+) [RHEA:14109]
  L-proline + NAD(+) = (S)-1-pyrroline-5-carboxylate + NADH + 2 H(+) [RHEA:14105]
